# Pentose phosphate pathway - Geobacter anodireducens
KEGG pathway gao00030
Organism: Geobacter anodireducens (Prokaryotes > Bacteria > Thermodesulfobacteriota > Geobacter)
Genes are placed on KEGG's reference pathway by orthology. The organism may not use every step.
Only part of this genome's gene assignments is listed here.
Class: Metabolism > Carbohydrate metabolism

[Pentose phosphate pathway, non-oxidative phase, fructose-6P => ribose-5P (module M00007, complete in this genome)]
1) D-Fructose 6-phosphate + D-Glyceraldehyde 3-phosphate <=> D-Erythrose 4-phosphate + D-Xylulose 5-phosphate (R01067, EC 2.2.1.1). Catalysed by transketolase: A2G06_13760, A2G06_13765, A2G06_16175.
2) D-Erythrose 4-phosphate + D-Fructose 6-phosphate <=> Sedoheptulose 7-phosphate + D-Glyceraldehyde 3-phosphate. Sedoheptulose 7-phosphate + D-Glyceraldehyde 3-phosphate <=> D-Erythrose 4-phosphate + D-Fructose 6-phosphate (R08575, EC 2.2.1.2). Catalysed by transaldolase: A2G06_13995.
3) Sedoheptulose 7-phosphate + D-Glyceraldehyde 3-phosphate <=> D-Ribose 5-phosphate + D-Xylulose 5-phosphate (R01641, EC 2.2.1.1). Catalysed by transketolase: A2G06_13760, A2G06_13765, A2G06_16175.
4) D-Xylulose 5-phosphate <=> D-Ribulose 5-phosphate. D-Ribulose 5-phosphate <=> D-Xylulose 5-phosphate (R01529, EC 5.1.3.1). Catalysed by ribulose-phosphate 3-epimerase: A2G06_00395.
5) D-Ribulose 5-phosphate <=> D-Ribose 5-phosphate. D-Ribose 5-phosphate <=> D-Ribulose 5-phosphate (R01056, EC 5.3.1.6). Catalysed by ribose 5-phosphate isomerase B: A2G06_08970.

[Pentose phosphate pathway (Pentose phosphate cycle) (module M00004, partly present)]
1) beta-D-Glucose 6-phosphate => D-Glucono-1,5-lactone 6-phosphate. Reaction R02736 or R10907.
2) D-Glucono-1,5-lactone 6-phosphate => 6-Phospho-D-gluconate. Reaction R02035.
3) 6-Phospho-D-gluconate => D-Ribulose 5-phosphate. Reaction R01528 or R10221.
4) D-Ribulose 5-phosphate <=> D-Xylulose 5-phosphate. Reaction R01529 (A2G06_00395), as in step 4 of module M00007.
5) From the product of step 3: D-Ribulose 5-phosphate <=> D-Ribose 5-phosphate. Reaction R01056 (A2G06_08970), as in step 5 of module M00007.
6) D-Ribose 5-phosphate + D-Xylulose 5-phosphate <=> Sedoheptulose 7-phosphate + D-Glyceraldehyde 3-phosphate. Reaction R01641 (A2G06_13760, A2G06_13765, A2G06_16175), as in step 3 of module M00007.
7) Sedoheptulose 7-phosphate + D-Glyceraldehyde 3-phosphate <=> D-Erythrose 4-phosphate + D-Fructose 6-phosphate. Reaction R08575 (A2G06_13995), as in step 2 of module M00007.
8) D-Erythrose 4-phosphate + D-Xylulose 5-phosphate <=> D-Fructose 6-phosphate + D-Glyceraldehyde 3-phosphate. Reaction R01067 (A2G06_13760, A2G06_13765, A2G06_16175), as in step 1 of module M00007.
9) D-Fructose 6-phosphate <=> alpha-D-Glucose 6-phosphate. alpha-D-Glucose 6-phosphate <=> D-Fructose 6-phosphate (R13199, EC 5.3.1.9). Catalysed by glucose-6-phosphate isomerase: pgi (A2G06_10370).
10) alpha-D-Glucose 6-phosphate <=> beta-D-Glucose 6-phosphate (R02739, EC 5.3.1.9). Catalysed by glucose-6-phosphate isomerase: pgi.

[Formaldehyde assimilation, ribulose monophosphate pathway (module M00345, partly present)]
1) D-Ribulose 5-phosphate + Formaldehyde <=> D-arabino-Hex-3-ulose 6-phosphate. Reaction R05338.
2) D-arabino-Hex-3-ulose 6-phosphate <=> D-Fructose 6-phosphate. Reaction R05339.
3) D-Fructose 6-phosphate => D-Fructose 1,6-bisphosphate. ATP + D-Fructose 6-phosphate <=> ADP + D-Fructose 1,6-bisphosphate (R00756, EC 2.7.1.11). Catalysed by 6-phosphofructokinase 1: A2G06_06540; ATP-dependent phosphofructokinase / diphosphate-dependent phosphofructokinase: A2G06_08520.
4) D-Fructose 1,6-bisphosphate <=> D-Glyceraldehyde 3-phosphate. D-Fructose 1,6-bisphosphate <=> Glycerone phosphate + D-Glyceraldehyde 3-phosphate (R01068, EC 4.1.2.13). Catalysed by fructose-bisphosphate aldolase, class II: A2G06_10610, A2G06_10860.

[Further reactions]
  D-Glyceraldehyde => D-Glycerate. D-Glyceraldehyde + H2O + Oxidized ferredoxin <=> D-Glycerate + H+ + Reduced ferredoxin (R08571, EC 1.2.7.5). Catalysed by aldehyde:ferredoxin oxidoreductase: A2G06_06340.
  D-Fructose 6-phosphate <=> D-Fructose 1,6-bisphosphate. Diphosphate + D-Fructose 6-phosphate <=> Orthophosphate + D-Fructose 1,6-bisphosphate (R00764, EC 2.7.1.90). Catalysed by ATP-dependent phosphofructokinase / diphosphate-dependent phosphofructokinase: A2G06_08520.
  D-Fructose 1,6-bisphosphate => D-Fructose 6-phosphate. D-Fructose 1,6-bisphosphate + H2O <=> D-Fructose 6-phosphate + Orthophosphate (R00762, EC 3.1.3.11). Catalysed by fructose-1,6-bisphosphatase I: A2G06_08775.
  alpha-D-Glucose 6-phosphate <=> beta-D-Fructose 6-phosphate (R02740, EC 5.3.1.9). Catalysed by glucose-6-phosphate isomerase: pgi.

[Modules complete in this genome]
  Pentose phosphate pathway, non-oxidative phase, fructose-6P => ribose-5P (M00007)
